Folate biosynthesis in Paraburkholderia fungorum
Subsystem of Paraburkholderia_fungorum_MAG_05__testmultiplegenomes_RAST_fbamodel_SEED_model (TheMEMOLab/SalmonMicrobialGenomeAtlas_SMGA), a genome-scale metabolic model of Paraburkholderia fungorum. It holds 13 reactions and 14 genes.
The model file names no subsystems; reactions are grouped by the subsystem or pathway that their identifiers have in BiGG, VMH, KEGG or MetaCyc, so a group may be only a fragment of its pathway.

1. chorismate:L-glutamine aminotransferase (rxn01257_c0), EC 2.6.1.85
   L-Glutamine + Chorismate ⇌ L-Glutamate + ADC  (cytosol_0)
   Genes: Paraburkholderia_fungorum_MAG_05__testmultiplegenomes.RAST.CDS.1057 or Paraburkholderia_fungorum_MAG_05__testmultiplegenomes.RAST.CDS.6225

2. 7,8-dihydropteroate:L-glutamate ligase (ADP-forming) (rxn01603_c0), EC 6.3.2.12, 6.3.2.17
   ATP + L-Glutamate + Dihydropteroate → ADP + Phosphate + H+ + Dihydrofolate  (cytosol_0)
   Genes: (Paraburkholderia_fungorum_MAG_05__testmultiplegenomes.RAST.CDS.2749 or Paraburkholderia_fungorum_MAG_05__testmultiplegenomes.RAST.CDS.2272) and (Paraburkholderia_fungorum_MAG_05__testmultiplegenomes.RAST.CDS.2749 or Paraburkholderia_fungorum_MAG_05__testmultiplegenomes.RAST.CDS.2272)

3. 4-amino-4-deoxychorismate pyruvate-lyase (rxn03841_c0), EC 4.1.3.38
   ADC → Pyruvate + H+ + ABEE  (cytosol_0)
   Genes: Paraburkholderia_fungorum_MAG_05__testmultiplegenomes.RAST.CDS.6225

4. 2 amino 4 hydroxy 6 hydroxymethyl 7 8 dihydropteridine diphosphate 4 aminobenzoate 2 amino 4 hydroxydihydropteridine 6 methenyltransferase (rxn02201_c0), EC 2.5.1.15
   ABEE + 2-Amino-4-hydroxy-6-hydroxymethyl-7-8-dihydropteridinediphosphate → PPi + H+ + Dihydropteroate  (cytosol_0)
   Genes: Paraburkholderia_fungorum_MAG_05__testmultiplegenomes.RAST.CDS.4469 or Paraburkholderia_fungorum_MAG_05__testmultiplegenomes.RAST.CDS.6221

5. 2 amino 4 hydroxy 6 hydroxymethyl 7 8 dihydropteridine 4 aminobenzoate 2 amino 4 hydroxydihydropteridine 6 methenyltransferase (rxn02200_c0), EC 2.5.1.15
   ABEE + 6-hydroxymethyl dihydropterin ⇌ H2O + Dihydropteroate  (cytosol_0)
   Genes: Paraburkholderia_fungorum_MAG_05__testmultiplegenomes.RAST.CDS.4469 or Paraburkholderia_fungorum_MAG_05__testmultiplegenomes.RAST.CDS.6221

6. GTP 8 9 hydrolase (rxn00302_c0), EC 3.5.4.16
   H2O + GTP → Formamidopyrimidine nucleoside triphosphate  (cytosol_0)
   Genes: Paraburkholderia_fungorum_MAG_05__testmultiplegenomes.RAST.CDS.2213 or (Paraburkholderia_fungorum_MAG_05__testmultiplegenomes.RAST.CDS.1250 or Paraburkholderia_fungorum_MAG_05__testmultiplegenomes.RAST.CDS.6433)

7. formamidopyrimidine nucleoside triphosphate amidohydrolase (rxn03419_c0), EC 3.5.4.16
   H2O + Formamidopyrimidine nucleoside triphosphate ⇌ Formate + H+ + 2,5-Diaminopyrimidine nucleoside triphosphate  (cytosol_0)
   Genes: Paraburkholderia_fungorum_MAG_05__testmultiplegenomes.RAST.CDS.2213 or (Paraburkholderia_fungorum_MAG_05__testmultiplegenomes.RAST.CDS.6433 or Paraburkholderia_fungorum_MAG_05__testmultiplegenomes.RAST.CDS.1250)

8. 2 5 Diaminopyrimidine nucleoside triphosphate mutase (rxn03421_c0), EC 3.5.4.16
   2,5-Diaminopyrimidine nucleoside triphosphate ⇌ 2,5-Diamino-6-(5'-triphosphoryl-3',4'-trihydroxy-2'-oxopentyl)- amino-4-oxopyrimidine  (cytosol_0)
   Genes: Paraburkholderia_fungorum_MAG_05__testmultiplegenomes.RAST.CDS.2213 or (Paraburkholderia_fungorum_MAG_05__testmultiplegenomes.RAST.CDS.1250 or Paraburkholderia_fungorum_MAG_05__testmultiplegenomes.RAST.CDS.6433) or Paraburkholderia_fungorum_MAG_05__testmultiplegenomes.RAST.CDS.581

9. 2 Amino 4 hydroxy 6 erythro 1 2 3 trihydroxypropyl dihydropteridine triphosphate hydrolase (rxn03174_c0), EC 3.5.4.16
   2,5-Diamino-6-(5'-triphosphoryl-3',4'-trihydroxy-2'-oxopentyl)- amino-4-oxopyrimidine → H2O + 7,8-Dihydroneopterin 3'-triphosphate  (cytosol_0)
   Genes: Paraburkholderia_fungorum_MAG_05__testmultiplegenomes.RAST.CDS.1011 or Paraburkholderia_fungorum_MAG_05__testmultiplegenomes.RAST.CDS.2213 or (Paraburkholderia_fungorum_MAG_05__testmultiplegenomes.RAST.CDS.1250 or Paraburkholderia_fungorum_MAG_05__testmultiplegenomes.RAST.CDS.6433)

10. Dihydroneopterin triphosphate pyrophosphatase (rxn03173_c0), EC 3.6.1.-, 3.6.1.67
   H2O + 7,8-Dihydroneopterin 3'-triphosphate → PPi + 2 H+ + Dihydroneopterin phosphate  (cytosol_0)
   Genes: Paraburkholderia_fungorum_MAG_05__testmultiplegenomes.RAST.CDS.4912

11. 2 Amino 4 hydroxy 6 erythro 1 2 3 trihydroxypropyl dihydropteridine triphosphate phosphohydrolase alkaline optimum (rxn03167_c0), EC 3.1.3.1
   3 H2O + 7,8-Dihydroneopterin 3'-triphosphate → 3 Phosphate + 3 H+ + Dihydroneopterin  (cytosol_0)
   Genes: Paraburkholderia_fungorum_MAG_05__testmultiplegenomes.RAST.CDS.1233

12. 2 amino 4 hydroxy 6 D erythro 1 2 3 trihydroxypropyl 7 8 dihydropteridine glycolaldehyde lyase (rxn02504_c0), EC 4.1.2.25
   Dihydroneopterin ⇌ Glycolaldehyde + 6-hydroxymethyl dihydropterin  (cytosol_0)
   Genes: Paraburkholderia_fungorum_MAG_05__testmultiplegenomes.RAST.CDS.7111

13. ATP 2 amino 4 hydroxy 6 hydroxymethyl 7 8 dihydropteridine 6 pyrophosphotransferase (rxn02503_c0), EC 2.7.6.3
   ATP + 6-hydroxymethyl dihydropterin → AMP + H+ + 2-Amino-4-hydroxy-6-hydroxymethyl-7-8-dihydropteridinediphosphate  (cytosol_0)
   Genes: Paraburkholderia_fungorum_MAG_05__testmultiplegenomes.RAST.CDS.6221

Genes: Paraburkholderia_fungorum_MAG_05__testmultiplegenomes.RAST.CDS.4469, Paraburkholderia_fungorum_MAG_05__testmultiplegenomes.RAST.CDS.6221, Paraburkholderia_fungorum_MAG_05__testmultiplegenomes.RAST.CDS.7111, Paraburkholderia_fungorum_MAG_05__testmultiplegenomes.RAST.CDS.4912, Paraburkholderia_fungorum_MAG_05__testmultiplegenomes.RAST.CDS.1011, Paraburkholderia_fungorum_MAG_05__testmultiplegenomes.RAST.CDS.2213, Paraburkholderia_fungorum_MAG_05__testmultiplegenomes.RAST.CDS.1250, Paraburkholderia_fungorum_MAG_05__testmultiplegenomes.RAST.CDS.6433, Paraburkholderia_fungorum_MAG_05__testmultiplegenomes.RAST.CDS.581, Paraburkholderia_fungorum_MAG_05__testmultiplegenomes.RAST.CDS.1233, Paraburkholderia_fungorum_MAG_05__testmultiplegenomes.RAST.CDS.6225, Paraburkholderia_fungorum_MAG_05__testmultiplegenomes.RAST.CDS.1057, Paraburkholderia_fungorum_MAG_05__testmultiplegenomes.RAST.CDS.2749, Paraburkholderia_fungorum_MAG_05__testmultiplegenomes.RAST.CDS.2272